N(7)-methylguanine-tRNA biosynthesis in Corynebacterium humireducens NBRC 106098 = DSM 45392

Class: tRNA modification. Proteins placed by automatic annotation (unreviewed entries).

Member: tRNA (guanine(46)-N(7))-methyltransferase (EC 2.1.1.33). Genes: trmB (B842_11975, A0A0B5D5E6)
  guanosine(46) in tRNA + S-adenosyl-L-methionine = N(7)-methylguanosine(46) in tRNA + S-adenosyl-L-homocysteine [RHEA:42708]
